Organism: Candidatus Ruthia magnifica str. Cm (Calyptogena magnifica). Proteins placed by automatic annotation (unreviewed entries).

Sub-pathway: L-tryptophan from chorismate
Step 1 of 5: anthranilate synthase (EC 4.1.3.27). Genes: trpE (Rmag_0809, A1AX73)
  chorismate + L-glutamine = anthranilate + pyruvate + L-glutamate + H(+) [RHEA:21732]
Step 3 of 5: phosphoribosylanthranilate isomerase (EC 5.3.1.24). Genes: trpF (Rmag_1032, A1AXT0)
  N-(5-phospho-beta-D-ribosyl)anthranilate = 1-(2-carboxyphenylamino)-1-deoxy-D-ribulose 5-phosphate [RHEA:21540]
Step 4 of 5: indole-3-glycerol-phosphate synthase (EC 4.1.1.48). Genes: trpC (Rmag_0832, A1AX92)
  1-(2-carboxyphenylamino)-1-deoxy-D-ribulose 5-phosphate + H(+) = (1S,2R)-1-C-(indol-3-yl)glycerol 3-phosphate + CO2 + H2O [RHEA:23476]

Pathway: L-tryptophan biosynthesis (amino-acid biosynthesis) in Candidatus Ruthia magnifica str. Cm (Calyptogena magnifica).
